Organism: Bartonella australis AUST/NH1. Proteins placed by automatic annotation (unreviewed entries).

Sub-pathway: XMP from IMP
Step 1 of 1: IMP dehydrogenase (EC 1.1.1.205). Genes: guaB (BAnh1_03060, M1N2P7)
  IMP + NAD(+) + H2O = XMP + NADH + H(+) [RHEA:11708]

Pathway: XMP biosynthesis via de novo pathway (purine metabolism) in Bartonella australis AUST/NH1.
